Alanine, aspartate and glutamate metabolism - Streptomyces buecherae
KEGG pathway sby00250
Organism: Streptomyces buecherae (Prokaryotes > Bacteria > Actinomycetota > Streptomyces)
The steps and any description are KEGG's general ones. This genome's genes are matched to them by orthology.
Class: Metabolism > Amino acid metabolism

GABA (gamma-Aminobutyrate) shunt (module M00027, complete in this genome):
(1) L-Glutamate => 4-Aminobutanoate. L-Glutamate <=> 4-Aminobutanoate + CO2 (R00261, EC 4.1.1.15). Catalysed by glutamate decarboxylase: H7H31_17600.
(2) 4-Aminobutanoate <=> Succinate semialdehyde. 4-Aminobutanoate + 2-Oxoglutarate <=> Succinate semialdehyde + L-Glutamate (R01648, EC 2.6.1.19). Catalysed by 4-aminobutyrate aminotransferase: H7H31_05560; 4-aminobutyrate aminotransferase / (S)-3-amino-2-methylpropionate transaminase / 5-aminovalerate transaminase: gabT (H7H31_07745).
(3) Succinate semialdehyde => Succinate. Succinate semialdehyde + NAD+ + H2O <=> Succinate + NADH + H+ (R00713, EC 1.2.1.16). Catalysed by succinate-semialdehyde dehydrogenase / glutarate-semialdehyde dehydrogenase: H7H31_32280, H7H31_20855. Alternatively: Succinate semialdehyde + NADP+ + H2O <=> Succinate + NADPH + H+ (R00714, EC 1.2.1.16, 1.2.1.79). Catalysed by succinate-semialdehyde dehydrogenase / glutarate-semialdehyde dehydrogenase: H7H31_32280, H7H31_20855.

Further reactions:
* L-Glutamate <=> Ammonia + 2-Oxoglutarate. L-Glutamate + NAD+ + H2O <=> 2-Oxoglutarate + Ammonia + NADH + H+ (R00243, EC 1.4.1.2). Catalysed by glutamate dehydrogenase: H7H31_22535.
* L-Glutamate <=> Ammonia + 2-Oxoglutarate. L-Glutamate + NADP+ + H2O <=> 2-Oxoglutarate + Ammonia + NADPH + H+ (R00248, EC 1.4.1.13, 1.4.1.4). Catalysed by glutamate dehydrogenase (NADP+): gdhA (H7H31_31565); glutamate synthase (NADPH) large chain: gltB (H7H31_27370); glutamate synthase (NADPH) small chain: H7H31_27375.
* L-Glutamine + 2-Oxoglutarate => L-Glutamate. 2 L-Glutamate + NADP+ <=> L-Glutamine + 2-Oxoglutarate + NADPH + H+ (R00114, EC 1.4.1.13). Catalysed by glutamate synthase (NADPH) large chain: gltB; glutamate synthase (NADPH) small chain: H7H31_27375.
* L-Glutamate => L-Glutamine. ATP + L-Glutamate + Ammonia <=> ADP + Orthophosphate + L-Glutamine (R00253, EC 6.3.1.2). Catalysed by glutamine synthetase: glnA (H7H31_26320), glnA (H7H31_26535), H7H31_00255, H7H31_04735.
* L-Glutamine => Ammonia + L-Glutamate. L-Glutamine + H2O <=> L-Glutamate + Ammonia (R00256, EC 3.5.1.2, 6.3.5.5). Catalysed by glutaminase: H7H31_10140; carbamoyl-phosphate synthase large subunit: carB (H7H31_03940); carbamoyl-phosphate synthase small subunit: carA (H7H31_03945); phosphoribosylformylglycinamidine synthase subunit PurQ / glutaminase: purQ (H7H31_14680).
* L-Glutamine => Carbamoyl phosphate. 2 ATP + L-Glutamine + HCO3- + H2O <=> 2 ADP + Orthophosphate + L-Glutamate + Carbamoyl phosphate (R00575, EC 6.3.5.5). Catalysed by carbamoyl-phosphate synthase large subunit: carB; carbamoyl-phosphate synthase small subunit: carA.
* L-Glutamine => D-Glucosamine 6-phosphate. L-Glutamine + D-Fructose 6-phosphate <=> L-Glutamate + D-Glucosamine 6-phosphate (R00768, EC 2.6.1.16). Catalysed by glutamine---fructose-6-phosphate transaminase (isomerizing): glmS (H7H31_23415), H7H31_32430, glmS (H7H31_12900).
* L-Glutamine => 5-Phosphoribosylamine. 5-Phosphoribosylamine + Diphosphate + L-Glutamate <=> L-Glutamine + 5-Phospho-alpha-D-ribose 1-diphosphate + H2O (R01072, EC 2.4.2.14). Catalysed by amidophosphoribosyltransferase: H7H31_14570.
* (S)-1-Pyrroline-5-carboxylate <=> L-Glutamate. (S)-1-Pyrroline-5-carboxylate + NAD+ + 2 H2O <=> L-Glutamate + NADH + H+ (R00707, EC 1.2.1.88). Catalysed by 1-pyrroline-5-carboxylate dehydrogenase: pruA (H7H31_08275).
* (S)-1-Pyrroline-5-carboxylate <=> L-Glutamate. (S)-1-Pyrroline-5-carboxylate + NADP+ + 2 H2O <=> L-Glutamate + NADPH + H+ (R00708, EC 1.2.1.88). Catalysed by 1-pyrroline-5-carboxylate dehydrogenase: pruA.
* L-Alanine <=> Pyruvate. L-Alanine + 2-Oxoglutarate <=> Pyruvate + L-Glutamate (R00258, EC 2.6.1.2). Catalysed by alanine-synthesizing transaminase: H7H31_02940, H7H31_11690.
* Pyruvate => L-Alanine. L-Alanine + NAD+ + H2O <=> Pyruvate + Ammonia + NADH + H+ (R00396, EC 1.4.1.1). Catalysed by alanine dehydrogenase: ald (H7H31_28470).
* L-Aspartate <=> Oxaloacetate. L-Aspartate + 2-Oxoglutarate <=> Oxaloacetate + L-Glutamate (R00355, EC 2.6.1.1). Catalysed by aspartate aminotransferase: H7H31_13290.
* L-Aspartate => Oxaloacetate. L-Aspartate + H2O + Oxygen <=> Oxaloacetate + Ammonia + Hydrogen peroxide (R00357, EC 1.4.3.16). Catalysed by L-aspartate oxidase: H7H31_18700.
* L-Asparagine => L-Aspartate. L-Asparagine + H2O <=> L-Aspartate + Ammonia (R00485, EC 3.5.1.1). Catalysed by L-asparaginase / beta-aspartyl-peptidase: H7H31_32045.
* L-Aspartate <=> L-Asparagine. ATP + L-Aspartate + L-Glutamine + H2O <=> AMP + Diphosphate + L-Asparagine + L-Glutamate (R00578, EC 6.3.5.4). Catalysed by asparagine synthase (glutamine-hydrolysing): asnB (H7H31_29465), asnB (H7H31_31080), H7H31_33195.
* L-Aspartate => N6-(1,2-Dicarboxyethyl)-AMP. GTP + IMP + L-Aspartate <=> GDP + Orthophosphate + N6-(1,2-Dicarboxyethyl)-AMP (R01135, EC 6.3.4.4). Catalysed by adenylosuccinate synthase: H7H31_14755.
* N6-(1,2-Dicarboxyethyl)-AMP => Fumarate. N6-(1,2-Dicarboxyethyl)-AMP <=> Fumarate + AMP (R01083, EC 4.3.2.2). Catalysed by adenylosuccinate lyase: H7H31_01345.
* L-Aspartate => N-Carbamoyl-L-aspartate. Carbamoyl phosphate + L-Aspartate <=> Orthophosphate + N-Carbamoyl-L-aspartate (R01397, EC 2.1.3.2). Catalysed by aspartate carbamoyltransferase catalytic subunit: H7H31_03960.
* L-Aspartate => N-(L-Arginino)succinate. ATP + L-Citrulline + L-Aspartate <=> AMP + Diphosphate + N-(L-Arginino)succinate (R01954, EC 6.3.4.5). Catalysed by argininosuccinate synthase: H7H31_04410.
* N-(L-Arginino)succinate => Fumarate. N-(L-Arginino)succinate <=> Fumarate + L-Arginine (R01086, EC 4.3.2.1). Catalysed by argininosuccinate lyase: argH (H7H31_04405).

Modules complete in this genome:
* GABA (gamma-Aminobutyrate) shunt (M00027)
